L-arginine biosynthesis in Actinomyces weissii

Class: Amino-acid biosynthesis. Proteins placed by automatic annotation (unreviewed entries).

Sub-pathway: carbamoyl phosphate from bicarbonate
Step 1 of 1: carbamoyl-phosphate synthase (glutamine-hydrolyzing) (EC 6.3.5.5). Genes: carA (JG540_05085, A0A7T7MB39)
  hydrogencarbonate + L-glutamine + 2 ATP + H2O = carbamoyl phosphate + L-glutamate + 2 ADP + phosphate + 2 H(+) [RHEA:18633]
  L-glutamine + H2O = L-glutamate + NH4(+) [RHEA:15889]
Step 1 of 1: carbamoyl-phosphate synthase (glutamine-hydrolyzing) (EC 6.3.5.5); carbamoyl-phosphate synthase (ammonia) (EC 6.3.4.16). Genes: carB (JG540_05090, A0A7T7MB72)
  hydrogencarbonate + L-glutamine + 2 ATP + H2O = carbamoyl phosphate + L-glutamate + 2 ADP + phosphate + 2 H(+) [RHEA:18633]
  hydrogencarbonate + NH4(+) + 2 ATP = carbamoyl phosphate + 2 ADP + phosphate + 2 H(+) [RHEA:18029]

Sub-pathway: L-arginine from L-ornithine and carbamoyl phosphate
Step 2 of 3: argininosuccinate synthase (EC 6.3.4.5). Genes: argG (JG540_04305, A0A7T7S2I8)
  L-citrulline + L-aspartate + ATP = 2-(N(omega)-L-arginino)succinate + AMP + diphosphate + H(+) [RHEA:10932]
Step 3 of 3: argininosuccinate lyase (EC 4.3.2.1). Genes: argH (JG540_04315, A0A7T7MAS5)
  2-(N(omega)-L-arginino)succinate = fumarate + L-arginine [RHEA:24020]

Not placed at a step:
Other members. Genes: argR (JG540_04300, A0A7T7S2V2)
